Organism: Pestalotiopsis fici W106-1. Proteins placed by automatic annotation (unreviewed entries).

Sub-pathway: protoheme from protoporphyrin-IX
Step 1 of 1: protoporphyrin ferrochelatase (EC 4.98.1.1). Genes: PFICI_04678 (W3XBK4)
  heme b + 2 H(+) = protoporphyrin IX + Fe(2+) [RHEA:22584]

Pathway: protoheme biosynthesis (porphyrin-containing compound metabolism) in Pestalotiopsis fici W106-1.
